# DNA replication - Mycoplasmopsis glycophila
KEGG pathway mgly03030
Organism: Mycoplasmopsis glycophila (Prokaryotes > Bacteria > Mycoplasmatota > Mycoplasmopsis)
Derived from the reference map by orthology, which does not show that the pathway is active here.
Class: Genetic Information Processing > Replication and repair

Genes:
- dnaE (NCTC10194_00614): DNA polymerase III alpha subunit [K02337; EC 2.7.7.7]
- polC (NCTC10194_00064): DNA polymerase III polC-type [K03763; EC 2.7.7.7]
- dnaX (NCTC10194_00009): DNA-directed DNA polymerase [K02343; EC 2.7.7.7]
- NCTC10194_00013: DNA polymerase III subunit delta' [K02341; EC 2.7.7.7]
- holA (NCTC10194_00211): DNA-directed DNA polymerase [K02340; EC 2.7.7.7]
- dnaN (NCTC10194_00038): DNA polymerase III, beta subunit [K02338; EC 2.7.7.7]
- dnaB_1 (NCTC10194_00407): Replicative DNA helicase [K02314; EC 5.6.2.3]
- dnaB_2 (NCTC10194_00453): replicative DNA helicase [K02314; EC 5.6.2.3]
- dnaG (NCTC10194_00236): DNA primase [K02316; EC 2.7.7.101]
- ssb (NCTC10194_00416): single strand binding protein [K03111]
- rnhB_1 (NCTC10194_00036): ribonuclease HII [K03470; EC 3.1.26.4]
- rnhB (NCTC10194_00037): ribonuclease H II [K03470; EC 3.1.26.4]
- ligA (NCTC10194_00076): DNA ligase (NAD(+)) [K01972; EC 6.5.1.2]
